Pathway: Phosphotransferase system (PTS) - Ruminococcus sp. SR1/5
KEGG pathway rum02060
Organism: Ruminococcus sp. SR1/5 (Prokaryotes > Bacteria > Clostridia > Ruminococcus)
Derived from the reference map by orthology, which does not show that the pathway is active here.
Only part of this genome's gene assignments is listed here.
Class: Environmental Information Processing > Membrane transport

[Interactions and regulation (reference wiring, genes placed by orthology)]
- D-Mannose is linked to the complex of CK1_13600 [manY] + CK1_13590 [manX] (relation type not given).
- The complex of CK1_13600 [manY] + CK1_13590 [manX] is linked to D-Mannose 6-phosphate (relation type not given).
- CK1_19160 [fruK] is linked to beta-D-Fructose 1,6-bisphosphate (relation type not given).
- N-Acetyl-D-glucosamine is linked to CK1_26340 [nagE] (relation type not given).
- CK1_26340 [nagE] is linked to N-Acetyl-D-glucosamine 6-phosphate (relation type not given).
- D-Glucose/D-Glucoside is linked to CK1_21550 [ptsG] (relation type not given).
- CK1_21550 [ptsG] is linked to D-Glucose 6-phosphate (relation type not given).
- Fructoselysine/Glucoselysine is linked to CK1_13620 [gfrD] (relation type not given).
- CK1_13620 [gfrD] is linked to Fructoselysine 6-phosphate/Glucoselysine-6-phosphate (relation type not given).
- Sucrose is linked to CK1_30570 [scrA] (relation type not given).
- CK1_30570 [scrA] is linked to Sucrose 6-phosphate (relation type not given).
- Arbutin/Salicin is linked to CK1_25530 [bglF] (relation type not given).
- CK1_25530 [bglF] is linked to Arbutin 6-phosphate/Salicin 6-phosphate (relation type not given).

[Genes]
- CK1_19160: fructose-1-phosphate kinase [K00882; EC 2.7.1.56]
- CK1_25530: beta-glucoside PTS system EIICBA component [K02757; EC 2.7.1.-]
- CK1_19170: PTS system D-fructose-specific IIA component (F1P-forming), Frc family (TC 4.A.2.1.4)/PTS system D-fructose-specific IIB component (F1P-forming), Frc family (TC 4.A.2.1.4)/PTS system D-fructose-specific IIC component (F1P-forming), Frc family (TC 4.A.2.1.4) [K02770; EC 2.7.1.202]
- CK1_13590: Phosphotransferase system, mannose/fructose/N-acetylgalactosamine-specific component IIB [K02794; EC 2.7.1.191]
- CK1_13600: mannose PTS system EIIC component [K02795]
- CK1_26340: PTS system N-acetylglucosamine-specific IIB component, Glc family (TC 4.A.1.1.2)/PTS system N-acetylglucosamine-specific IIC component, Glc family (TC 4.A.1.1.2) [K02804; EC 2.7.1.193]
- CK1_30570: PTS system, glucose subfamily, IIA component [K02810; EC 2.7.1.211]
- CK1_04690: phosphoenolpyruvate--protein phosphotransferase [K08483; EC 2.7.3.9]
- CK1_13620: fructoselysine/glucoselysine PTS system EIID component [K19509]
- CK1_21550: PTS system IIA component, Glc family (TC 4.A.1)/PTS system IIB component, Glc family (TC 4.A.1)/PTS system IIC component, Glc family (TC 4.A.1) [K20118; EC 2.7.1.199]
